Pathway: Glutathione metabolism - Duncaniella dubosii
KEGG pathway ddb00480
Organism: Duncaniella dubosii (Prokaryotes > Bacteria > Bacteroidota > Duncaniella)
Projected from a reference pathway through KEGG orthologs, so not all of it need apply to this organism.
Class: Metabolism > Metabolism of other amino acids

Reactions:
* Cys-Gly => Glycine + L-Cysteine. Cys-Gly + H2O <=> L-Cysteine + Glycine (R00899, EC 3.4.13.-). Catalysed by dipeptidase D: E7747_01815.
* R-S-Cysteinylglycine => S-Substituted L-cysteine + Glycine. R-S-Cysteinylglycine + H2O <=> S-Substituted L-cysteine + Glycine (R04951, EC 3.4.13.-). Catalysed by dipeptidase D: E7747_01815.
